A KEGG organism pathway
Organism: Clostridium argentinense (Prokaryotes > Bacteria > Clostridia > Clostridium)
Genes are placed on KEGG's reference pathway by orthology. The organism may not use every step.

Reactions
* L-Ornithine <=> D-Ornithine (R00672, EC 5.1.1.12). Catalysed by ornithine racemase: RSJ17_08705.
* Links L-2,4-Diaminobutanoate and 1,3-Diaminopropane. L-2,4-Diaminobutanoate <=> 1,3-Diaminopropane + CO2 (R07650, EC 4.1.1.86). Catalysed by L-2,4-diaminobutyrate decarboxylase: RSJ17_17315.

The pathway described above: Biosynthesis of various siderophores - Clostridium argentinense
KEGG pathway carg00975
Class: Metabolism > Biosynthesis of other secondary metabolites
